One subsystem of Path2Models BMID000000141818, a genome-scale metabolic model of Acinetobacter sp. (strain JCM 1667 / KCTC 23045 / DR1): 23 reactions and 30 genes.
The model assigns no subsystems; reactions are grouped by the KEGG pathway of their KEGG reaction, so a group may be only a fragment of its pathway. Arrows are two-way because the pipeline did not curate directions.

1. D-fructose-1,6-bisphosphate D-glyceraldehyde-3-phosphate-lyase (glycerone-phosphate-forming), EC 4.1.2.13
   D-fructofuranose 1,6-bisphosphate(4-) ⇌ D-glyceraldehyde 3-phosphate + glycerone phosphate  (intracellular)
   Genes: fba
   KEGG R01068, R01070

2. D-Fructose-1,6-bisphosphate 1-phosphohydrolase, EC 3.1.3.11
   H2O + D-fructofuranose 1,6-bisphosphate(4-) ⇌ beta-D-fructofuranose 6-phosphate(2-) + phosphate  (intracellular)
   Genes: AOLE_RS04465
   KEGG R00762, R04780

3. ATP:D-fructose-6-phosphate 1-phosphotransferase, EC 2.7.1.11
   H(+) + D-fructofuranose 1,6-bisphosphate(4-) + ADP ⇌ ATP + beta-D-fructofuranose 6-phosphate(2-)  (intracellular)
   Genes: AOLE_RS04465
   KEGG R00756, R04779

4. (S)-malate:NAD+ oxidoreductase, EC 1.1.1.299, 1.1.1.37, 1.1.1.38
   H(+) + NADH(2-) + oxaloacetate ⇌ NAD(+) + (S)-malate  (intracellular)
   Genes: AOLE_RS02410
   KEGG R00342

5. 3-Phospho-D-glycerate:NAD+ 2-oxidoreductase, EC 1.1.1.95
   H(+) + NADH(2-) + 3-phospho-hydroxypyruvate ⇌ 3-phospho-D-glycerate + NAD(+)  (intracellular)
   Genes: serA or AOLE_RS09120
   KEGG R01513

6. 2-Phospho-D-glycerate 2,3-phosphomutase, EC 5.4.2.1, 5.4.2.4
   3-phospho-D-glycerate ⇌ 2-phospho-D-glycerate  (intracellular)
   Genes: gpmI
   KEGG R01518

7. 2-phospho-D-glycerate hydro-lyase (phosphoenolpyruvate-forming), EC 4.2.1.11
   H2O + phosphoenolpyruvate ⇌ 2-phospho-D-glycerate  (intracellular)
   Genes: eno
   KEGG R00658

8. S-(hydroxymethyl)glutathione dehydrogenase, EC 1.-.-.-, 1.1.1.284
   H(+) + NADH(2-) + S-formylglutathionate(1-) ⇌ S-(hydroxymethyl)glutathione(1-) + NAD(+)  (intracellular)
   Genes: AOLE_RS09850
   KEGG R06983

9. methanol:NAD+ oxidoreductase, EC 1.1.1.244
   H(+) + NADH(2-) + formaldehyde ⇌ methanol + NAD(+)  (intracellular)
   Genes: katE or AOLE_RS12765 or katG
   KEGG R00605

10. Methanol:oxygen oxidereductase, EC 1.1.3.13
   hydrogen peroxide + formaldehyde ⇌ methanol + dioxygen  (intracellular)
   Genes: katE or AOLE_RS12765 or katG
   KEGG R00608

11. methanol:ferricytochrome-c oxidoreductase, EC 1.1.2.7
   2 H(+) + 2 ferrocytochrome c + formaldehyde ⇌ methanol + 2 ferricytochrome c  (intracellular)
   Genes: katE or AOLE_RS12765 or katG
   KEGG R01146

12. 3-Phosphoserine:2-oxoglutarate aminotransferase, EC 2.6.1.52
   2-oxoglutarate + O-phospho-L-serine ⇌ 3-phospho-hydroxypyruvate + L-glutamate  (intracellular)
   Genes: serC
   KEGG R04173

13. O-phospho-L-serine phosphohydrolase, EC 3.1.3.2, 3.1.3.26, 3.1.3.3, 3.1.3.8
   H2O + O-phospho-L-serine ⇌ L-serine + phosphate  (intracellular)
   Genes: serB or thrH
   KEGG R00582

14. 5,10-Methylenetetrahydrofolate:glycine hydroxymethyltransferase, EC 2.1.2.1
   (6R)-5,10-methylenetetrahydrofolate + H2O + glycine ⇌ L-serine + (6S)-5,6,7,8-tetrahydrofolate  (intracellular)
   Genes: glyA
   KEGG R00945

15. 5,10-methylenetetrahydromethanopterin:glycine hydroxymethyltransferase, EC 2.1.2.-, 2.1.2.1
   H2O + glycine + 5,10-methylenetetrahydromethanopterin(3-) ⇌ L-serine + 5,6,7,8-tetrahydromethanopterin(3-)  (intracellular)
   Genes: glyA
   KEGG R09099

16. L-Serine:glyoxylate aminotransferase, EC 2.6.1.45
   L-serine + glyoxylate ⇌ glycine + 3-hydroxypyruvate  (intracellular)
   Genes: glyA
   KEGG R00588

17. acetyl-CoA:phosphate acetyltransferase, EC 2.3.1.8
   CoA + acetyl phosphate(2-) ⇌ acetyl-CoA(4-) + phosphate  (intracellular)
   Genes: pta
   KEGG R00230

18. Acetate:CoA ligase (AMP-forming), EC 6.2.1.1
   diphosphate(3-) + AMP + acetyl-CoA(4-) ⇌ CoA + acetate + ATP  (intracellular)
   Genes: acs or AOLE_RS18875
   KEGG R00235

19. ATP:acetate phosphotransferase, EC 2.7.2.1, 2.7.2.15
   acetyl phosphate(2-) + ADP ⇌ acetate + ATP  (intracellular)
   Genes: AOLE_RS17025
   KEGG R00315

20. pyruvate:ferredoxin 2-oxidoreductase (CoA-acetylating), EC 1.2.7.-, 1.2.7.1
   H(+) + CO(2) + reduced ferredoxin + acetyl-CoA(4-) ⇌ CoA + oxidized ferredoxin + pyruvate  (intracellular)
   Genes: aceE or AOLE_RS00775 or AOLE_RS02660 or lpdA or lpdA or AOLE_RS10295 or AOLE_RS10300 or AOLE_RS10305
   KEGG R01196

21. ATP:pyruvate,water phosphotransferase, EC 2.7.9.2
   H2O + pyruvate + ATP ⇌ 2 H(+) + AMP + phosphoenolpyruvate + phosphate  (intracellular)
   Genes: ppsA
   KEGG R00199

22. phosphate:oxaloacetate carboxy-lyase (adding phosphate;phosphoenolpyruvate-forming), EC 4.1.1.31
   H(+) + oxaloacetate + phosphate ⇌ CO(2) + H2O + phosphoenolpyruvate  (intracellular)
   Genes: ppc or AOLE_RS04025
   KEGG R00345

23. S-Formylglutathione hydrolase, EC 3.1.2.12
   H2O + S-formylglutathionate(1-) ⇌ H(+) + formate + glutathione  (intracellular)
   Genes: fghA
   KEGG R00527

Subsystem: Methane metabolism